Phosphatidylethanolamine biosynthesis in Botryobasidium botryosum FD-172 SS1

Class: Phospholipid metabolism. Proteins placed by automatic annotation (unreviewed entries).

Sub-pathway: phosphatidylethanolamine from CDP-diacylglycerol
Step 2 of 2: phosphatidylserine decarboxylase (EC 4.1.1.65). Genes: PSD2 (BOTBODRAFT_111426, A0A067MNU5), PSD1 (BOTBODRAFT_53143, A0A067MS76)
  a 1,2-diacyl-sn-glycero-3-phospho-L-serine + H(+) = a 1,2-diacyl-sn-glycero-3-phosphoethanolamine + CO2 [RHEA:20828]
